Fatty acid beta-oxidation in Cryobacterium tepidiphilum

Class: Lipid metabolism. Proteins placed by automatic annotation (unreviewed entries).

Member: 3-hydroxyacyl-CoA dehydrogenase (EC 1.1.1.35). Genes: EEJ31_04170 (A0A3M8LMM5)
  a (3S)-3-hydroxyacyl-CoA + NAD(+) = a 3-oxoacyl-CoA + NADH + H(+) [RHEA:22432]
